Organism: Onishia taeanensis. Proteins placed by automatic annotation (unreviewed entries).

Sub-pathway: glutaryl-CoA from L-lysine
Step 6 of 6: dihydrolipoyllysine-residue succinyltransferase (EC 2.3.1.61). Genes: SAMN05216571_108112 (A0A1G7T1E1)
  N(6)-[(R)-dihydrolipoyl]-L-lysyl-[protein] + succinyl-CoA = N(6)-[(R)-S(8)-succinyldihydrolipoyl]-L-lysyl-[protein] + CoA [RHEA:15213]

Pathway: L-lysine degradation via saccharopine pathway (amino-acid degradation) in Onishia taeanensis.
